Oxidative Phosphorylation in Demequina salsinemoris NBRC 105323
Subsystem of EMBL GEMs Demequina salsinemoris NBRC 105323, a genome-scale metabolic model of Demequina salsinemoris NBRC 105323. It holds 17 reactions and 24 genes.
The model file names no subsystems; reactions are grouped by the subsystem or pathway that their identifiers have in BiGG, VMH, KEGG or MetaCyc, so a group may be only a fragment of its pathway.

reaction | equation | compartment | EC | gene rule | PMID
Calcium transport via ABC system | ATP [cytosol] + H2O [cytosol] + Calcium [extracellular space] -> ADP [cytosol] + Calcium [cytosol] + H+ [cytosol] + Phosphate [cytosol] | several | 3.6.3.8 | WP_083979810.1 | -
Cytochrome oxidase bd (ubiquinol-8: 2 protons) | 2 H+ [cytosol] + 0.5 O2 [cytosol] + Ubiquinol-8 [cytosol] -> H2O [cytosol] + Ubiquinone-8 [cytosol] + 2 H+ [extracellular space] | several | - | WP_062204647.1 and WP_062204649.1 and WP_062204652.1 and WP_062204655.1 | -
L-Lactate dehydrogenase (ubiquinone) | L-Lactate + Ubiquinone-8 -> Pyruvate + Ubiquinol-8 | cytosol | 1.1.2.3 | WP_083979793.1 | -
Pyruvate oxidase | H2O + Pyruvate + Ubiquinone-8 -> Acetate + CO2 + Ubiquinol-8 | cytosol | - | WP_062202298.1 | -
L-Lactate dehydrogenase (menaquinone) | L-Lactate + Menaquinone 8 -> Menaquinol 8 + Pyruvate | cytosol | 1.1.2.3 | WP_083979793.1 | -
NADH dehydrogenase (menaquinone-8 & 0 protons) | H+ + Menaquinone 8 + NADH -> Menaquinol 8 + NAD+ | cytosol | - | WP_062203498.1 | -
NADH dehydrogenase (ubiquinone-8 ) | H+ + NADH + Ubiquinone-8 -> NAD+ + Ubiquinol-8 | cytosol | - | WP_062203498.1 | -
NADH dehydrogenase (demethylmenaquinone-8 & 0 protons) | 2-Demethylmenaquinone 8 + H+ + NADH -> 2-Demethylmenaquinol 8 + NAD+ | cytosol | - | WP_062203498.1 | -
NADPH Quinone Reductase (Ubiquinone-8) | H+ + NADPH + Ubiquinone-8 -> NADP+ + Ubiquinol-8 | cytosol | - | WP_062206204.1 | -
NAD transhydrogenase | NAD+ + NADPH -> NADH + NADP+ | cytosol | 1.6.1.3 | WP_062204263.1 and WP_062204266.1 | -
Nitrite Reductase (NADH) | 5 H+ + 3 NADH + Nitrite -> 2 H2O + 3 NAD+ + Ammonium | cytosol | 1.7.1.4 | WP_062201795.1 and WP_062201797.1 and WP_083979779.1 | -
QRr | H+ + NADPH + Ubiquinone -> NADP+ + Ubiquinol | cytosol | - | WP_062205571.1 | -
NAD(P) transhydrogenase | NADH [cytosol] + NADP+ [cytosol] + 2 H+ [extracellular space] -> 2 H+ [cytosol] + NAD+ [cytosol] + NADPH [cytosol] | several | 1.6.1.1 | WP_062204263.1 and WP_062204266.1 | -
NAD(P) transhydrogenase (periplasm) | NADH [cytosol] + NADP+ [cytosol] + 2 H+ [periplasm] -> 2 H+ [cytosol] + NAD+ [cytosol] + NADPH [cytosol] | several | 1.6.1.1 | WP_062204263.1 and WP_062204266.1 | -
Thioredoxin reductase (NADPH) | H+ + NADPH + Oxidized thioredoxin -> NADP+ + Reduced thioredoxin | cytosol | 1.8.1.9 | WP_062204226.1 or WP_062204994.1 | -
CYO1a | 2 H+ [cytosol] + 2 Ferricytochrome c [cytosol] + Ubiquinol [cytosol] -> 2 H+ [extracellular space] + 2 Ferrocytochrome c C42H53FeN8O6S2 [cytosol] + Ubiquinone [cytosol] | several | - | WP_062202117.1 and WP_062202118.1 and WP_062202119.1 | -
CYO1b | 0.5 O2 + 2 Ferrocytochrome c C42H53FeN8O6S2 -> H2O + 2 Ferricytochrome c | cytosol | - | WP_062202114.1 and WP_062202120.1 and WP_083979841.1 and WP_083979871.1 | -